A KEGG organism pathway
Organism: Meleagris gallopavo (turkey) (Eukaryotes > Animals > Birds > Galliformes)
Projected from a reference pathway through KEGG orthologs, so not all of it need apply to this organism.

[Reaction sequence 1]
(1) Propanoyl-CoA => (S)-Methylmalonyl-CoA. ATP + Propanoyl-CoA + HCO3- <=> ADP + Orthophosphate + (S)-Methylmalonyl-CoA (R01859, EC 6.4.1.3). Catalysed by propionyl-CoA carboxylase alpha subunit: PCCA (100541237); propionyl-CoA carboxylase beta subunit: PCCB (100550247).
(2) (S)-Methylmalonyl-CoA <=> (R)-Methylmalonyl-CoA. (R)-Methylmalonyl-CoA <=> (S)-Methylmalonyl-CoA (R02765, EC 5.1.99.1). Catalysed by methylmalonyl-CoA/ethylmalonyl-CoA epimerase: MCEE (100542286).
(3) (R)-Methylmalonyl-CoA <=> Succinyl-CoA (R00833, EC 5.4.99.2). Catalysed by methylmalonyl-CoA mutase: MMUT (100549048).

[Reaction sequence 2 (genes listed for only part of it)]
(1) Propanoyl-CoA <=> Propenoyl-CoA. Electron-transferring flavoprotein + Propanoyl-CoA <=> Reduced electron-transferring flavoprotein + Propenoyl-CoA (R04432, EC 1.3.8.1). Catalysed by butyryl-CoA dehydrogenase: ACADS (100541626). Alternatively: Propanoyl-CoA + Oxygen <=> Propenoyl-CoA + Hydrogen peroxide (R12356, EC 1.3.3.6). Catalysed by acyl-CoA oxidase: ACOX3 (100538886), ACOX1 (100540963).
(2) Propenoyl-CoA <=> 3-Hydroxypropionyl-CoA. 3-Hydroxypropionyl-CoA <=> Propenoyl-CoA + H2O (R03045, EC 4.2.1.17). Catalysed by enoyl-CoA hydratase: ECHS1 (100541406); enoyl-CoA hydratase / 3-hydroxyacyl-CoA dehydrogenase / 3,2-trans-enoyl-CoA isomerase: EHHADH (100551164); enoyl-CoA hydratase / long-chain 3-hydroxyacyl-CoA dehydrogenase: HADHA (100548080).
(3) 3-Hydroxypropionyl-CoA => 3-Hydroxypropanoate. 3-Hydroxypropanoate + CoA <=> 3-Hydroxypropionyl-CoA + H2O (R03158, EC 3.1.2.4). Catalysed by 3-hydroxyisobutyryl-CoA hydrolase: HIBCH (100544087).
(4) 3-Hydroxypropanoate <=> 3-Oxopropanoate. Reaction R01608. No gene is listed for this step.
(5) 3-Oxopropanoate => Acetyl-CoA. 3-Oxopropanoate + CoA + NAD+ <=> Acetyl-CoA + CO2 + NADH + H+ (R00705, EC 1.2.1.18, 1.2.1.27). Catalysed by malonate-semialdehyde dehydrogenase (acetylating) / methylmalonate-semialdehyde dehydrogenase: ALDH6A1 (100541149). Alternatively: 3-Oxopropanoate + CoA + NADP+ <=> Acetyl-CoA + CO2 + NADPH + H+ (R00706, EC 1.2.1.18). Catalysed by malonate-semialdehyde dehydrogenase (acetylating) / methylmalonate-semialdehyde dehydrogenase: ALDH6A1.

[Further reactions]
Propanoyl-CoA <=> Propionyladenylate. Propionyladenylate + CoA <=> AMP + Propanoyl-CoA (R00926, EC 6.2.1.1, 6.2.1.17). Catalysed by acetyl-CoA synthetase: ACSS1 (100538464), LOC100541607 (100541607), ACSS2 (100542964); propionyl-CoA synthetase: ACSS3 (100540880).
Propionyladenylate <=> Propanoate. ATP + Propanoate <=> Diphosphate + Propionyladenylate (R01354, EC 6.2.1.1, 6.2.1.17). Catalysed by acetyl-CoA synthetase: ACSS1, LOC100541607, ACSS2; propionyl-CoA synthetase: ACSS3.
Thiamin diphosphate + 2-Oxobutanoate => 2-(alpha-Hydroxypropyl)thiamine diphosphate. 2-Oxobutanoate + Thiamin diphosphate <=> 2-(alpha-Hydroxypropyl)thiamine diphosphate + CO2 (R10996, EC 1.2.4.4). Catalysed by 2-oxoisovalerate dehydrogenase E1 component subunit beta: BCKDHB (100546491).
2-(alpha-Hydroxypropyl)thiamine diphosphate + Enzyme N6-(lipoyl)lysine <=> Enzyme N6-(S-propyldihydrolipoyl)lysine + Thiamin diphosphate (R10997, EC 1.2.4.4). Catalysed by 2-oxoisovalerate dehydrogenase E1 component subunit beta: BCKDHB.
Enzyme N6-(S-propyldihydrolipoyl)lysine => Enzyme N6-(dihydrolipoyl)lysine + Propanoyl-CoA. Propanoyl-CoA + Enzyme N6-(dihydrolipoyl)lysine <=> CoA + Enzyme N6-(S-propyldihydrolipoyl)lysine (R10998, EC 2.3.1.168). Catalysed by 2-oxoisovalerate dehydrogenase E2 component (dihydrolipoyl transacylase): DBT (100550654).
Enzyme N6-(dihydrolipoyl)lysine => Enzyme N6-(lipoyl)lysine. Enzyme N6-(dihydrolipoyl)lysine + NAD+ <=> Enzyme N6-(lipoyl)lysine + NADH + H+ (R07618, EC 1.8.1.4). Catalysed by dihydrolipoyl dehydrogenase: DLD (100548628).
beta-Alanine <=> 3-Oxopropanoate. beta-Alanine + 2-Oxoglutarate <=> 3-Oxopropanoate + L-Glutamate (R00908, EC 2.6.1.19). Catalysed by 4-aminobutyrate aminotransferase / (S)-3-amino-2-methylpropionate transaminase: ABAT (100549381).
Acetyl-CoA => Malonyl-CoA. ATP + Acetyl-CoA + HCO3- <=> ADP + Orthophosphate + Malonyl-CoA (R00742, EC 6.4.1.2). Catalysed by acetyl-CoA carboxylase / biotin carboxylase 2: ACACB (100539060); acetyl-CoA carboxylase / biotin carboxylase 1: ACACA (100544832).
Malonyl-CoA => Acetyl-CoA. Malonyl-CoA <=> Acetyl-CoA + CO2 (R00233, EC 4.1.1.9). Catalysed by malonyl-CoA decarboxylase: MLYCD (100539312).
(S)-Methylmalonyl-CoA => Propanoyl-CoA. (S)-Methylmalonyl-CoA <=> Propanoyl-CoA + CO2 (R00923, EC 4.1.1.-). Catalysed by ethylmalonyl-CoA/methylmalonyl-CoA decarboxylase: ECHDC1 (100546546), 104909791.
(S)-Methylmalonate semialdehyde => Propanoyl-CoA. (S)-Methylmalonate semialdehyde + CoA + NAD+ <=> Propanoyl-CoA + CO2 + NADH + H+ (R00935, EC 1.2.1.27). Catalysed by malonate-semialdehyde dehydrogenase (acetylating) / methylmalonate-semialdehyde dehydrogenase: ALDH6A1.
Succinate <=> Succinyl-CoA. GTP + Succinate + CoA <=> GDP + Orthophosphate + Succinyl-CoA (R00432, EC 6.2.1.4). Catalysed by succinyl-CoA synthetase alpha subunit: SUCLG1 (100538831); succinyl-CoA synthetase beta subunit: SUCLA2 (100548125), SUCLG2 (100550609).
2-Hydroxybutanoic acid <=> 2-Oxobutanoate. 2-Hydroxybutanoic acid + NAD+ <=> 2-Oxobutanoate + NADH + H+ (R01000, EC 1.1.1.27). Catalysed by L-lactate dehydrogenase: LDHB (100547460), LDHA (100550282).

The pathway described above: Propanoate metabolism - Meleagris gallopavo (turkey)
KEGG pathway mgp00640
Class: Metabolism > Carbohydrate metabolism

[Modules complete in this genome]
Propanoyl-CoA metabolism, propanoyl-CoA => succinyl-CoA (M00741)
